Fructose and mannose metabolism - Veillonella nakazawae
KEGG pathway vnk00051
Organism: Veillonella nakazawae (Prokaryotes > Bacteria > other Bacillota > Veillonella)
The steps and any description are KEGG's general ones. This genome's genes are matched to them by orthology.
Only part of this genome's gene assignments is listed here.
Class: Metabolism > Carbohydrate metabolism

## Reactions
D-Fructose 6-phosphate => D-Fructose 1,6-bisphosphate. ATP + D-Fructose 6-phosphate <=> ADP + D-Fructose 1,6-bisphosphate (R00756, EC 2.7.1.11). Catalysed by 6-phosphofructokinase 1: pfkA (VEIT17_07610).
D-Fructose 1,6-bisphosphate => D-Fructose 6-phosphate. D-Fructose 1,6-bisphosphate + H2O <=> D-Fructose 6-phosphate + Orthophosphate (R00762, EC 3.1.3.11). Catalysed by fructose-1,6-bisphosphatase II: VEIT17_13000.
D-Fructose 1,6-bisphosphate <=> D-Glyceraldehyde 3-phosphate. D-Fructose 1,6-bisphosphate <=> Glycerone phosphate + D-Glyceraldehyde 3-phosphate (R01068, EC 4.1.2.13). Catalysed by fructose-bisphosphate aldolase, class II: VEIT17_06830.
D-Glyceraldehyde 3-phosphate <=> Glycerone phosphate (R01015, EC 5.3.1.1). Catalysed by triosephosphate isomerase (TIM): tpiA (VEIT17_07450).
D-Fructose 1-phosphate <=> Glycerone phosphate + D-Glyceraldehyde (R02568, EC 4.1.2.13). Catalysed by fructose-bisphosphate aldolase, class II: VEIT17_06830.
D-Fructose 1-phosphate => D-Fructose 1,6-bisphosphate. ATP + D-Fructose 1-phosphate <=> ADP + D-Fructose 1,6-bisphosphate (R13203, EC 2.7.1.56). Catalysed by 1-phosphofructokinase: fruK (VEIT17_15740).
D-Fructose => D-Fructose 1-phosphate. Protein N(pi)-phospho-L-histidine + D-Fructose <=> Protein histidine + D-Fructose 1-phosphate (R03232, EC 2.7.1.202). Catalysed by fructose PTS system EIIBC or EIIC component: fruABC (VEIT17_15750).
D-Allose 6-phosphate <=> D-Allulose 6-phosphate (R09030, EC 5.3.1.6). Catalysed by ribose 5-phosphate isomerase B: VEIT17_07390.
